Organism: Tarenaya hassleriana
Source: MapMan bin assignment (PLAZA 5.0)

Genes assigned to this bin (1):
- THA.LOC104823821

MapMan bin: RNA processing > organelle machinery > RNA modification > C-to-U RNA editing > PPR-type RNA editing factor activities > RNA editing factor (CREF3)
Identifier: 16.11.3.3.4.33
Parent bin: RNA processing > organelle machinery > RNA modification > C-to-U RNA editing > PPR-type RNA editing factor activities
